L-histidine biosynthesis in Thermosulfurimonas dismutans

Class: Amino-acid biosynthesis. Proteins placed by automatic annotation (unreviewed entries).

Sub-pathway: L-histidine from 5-phospho-alpha-D-ribose 1-diphosphate
Step 1 of 9: ATP phosphoribosyltransferase (EC 2.4.2.17). Genes: hisG (TDIS_0221, A0A179D6U9)
  1-(5-phospho-beta-D-ribosyl)-ATP + diphosphate = 5-phospho-alpha-D-ribose 1-diphosphate + ATP [RHEA:18473]
Step 3 of 9: phosphoribosyl-AMP cyclohydrolase (EC 3.5.4.19); phosphoribosyl-ATP diphosphatase (EC 3.6.1.31). Genes: hisI (TDIS_0222, A0A179D6I3)
  1-(5-phospho-beta-D-ribosyl)-5'-AMP + H2O = 1-(5-phospho-beta-D-ribosyl)-5-[(5-phospho-beta-D-ribosylamino)methylideneamino]imidazole-4-carboxamide [RHEA:20049]
  1-(5-phospho-beta-D-ribosyl)-ATP + H2O = 1-(5-phospho-beta-D-ribosyl)-5'-AMP + diphosphate + H(+) [RHEA:22828]
Step 4 of 9: 1-(5-phosphoribosyl)-5-[(5-phosphoribosylamino)methylideneamino]imidazole-4-carboxamide isomerase (EC 5.3.1.16). Genes: hisA (TDIS_0039, A0A179D6V8)
  1-(5-phospho-beta-D-ribosyl)-5-[(5-phospho-beta-D-ribosylamino)methylideneamino]imidazole-4-carboxamide = 5-[(5-phospho-1-deoxy-D-ribulos-1-ylimino)methylamino]-1-(5-phospho-beta-D-ribosyl)imidazole-4-carboxamide [RHEA:15469]
Step 5 of 9: imidazole glycerol-phosphate synthase (EC 4.3.2.10); glutaminase (EC 3.5.1.2). Genes: hisH (TDIS_1311, A0A179D503)
  5-[(5-phospho-1-deoxy-D-ribulos-1-ylimino)methylamino]-1-(5-phospho-beta-D-ribosyl)imidazole-4-carboxamide + L-glutamine = D-erythro-1-(imidazol-4-yl)glycerol 3-phosphate + 5-amino-1-(5-phospho-beta-D-ribosyl)imidazole-4-carboxamide + L-glutamate + H(+) [RHEA:24793]
  L-glutamine + H2O = L-glutamate + NH4(+) [RHEA:15889]
Step 6 of 9: imidazoleglycerol-phosphate dehydratase (EC 4.2.1.19). Genes: hisB (TDIS_0041, A0A179D6C9)
  D-erythro-1-(imidazol-4-yl)glycerol 3-phosphate = 3-(imidazol-4-yl)-2-oxopropyl phosphate + H2O [RHEA:11040]
Step 7 of 9: histidinol-phosphate transaminase (EC 2.6.1.9). Genes: hisC (TDIS_1940, A0A179D2A5)
  L-histidinol phosphate + 2-oxoglutarate = 3-(imidazol-4-yl)-2-oxopropyl phosphate + L-glutamate [RHEA:23744]
Step 9 of 9: histidinol dehydrogenase (EC 1.1.1.23). Genes: hisD (TDIS_1105, A0A179D449)
  L-histidinol + 2 NAD(+) + H2O = L-histidine + 2 NADH + 3 H(+) [RHEA:20641]
